# Protein biosynthesis > organelle machinery > plastidial ribosome > large ribosomal subunit proteome > component psRPL17

Organism: Spirodela polyrhiza
Source: MapMan bin assignment (PLAZA 5.0)

Genes assigned to this bin (1):
- Spipo6G0056900

Identifier: 17.7.2.1.15
Parent bin: Protein biosynthesis > organelle machinery > plastidial ribosome > large ribosomal subunit proteome
